L-threonine biosynthesis in Desulfovibrio ferrophilus

Class: Amino-acid biosynthesis. Proteins placed by automatic annotation (unreviewed entries).

Sub-pathway: L-threonine from L-aspartate
Step 1 of 5: aspartate kinase (EC 2.7.2.4). Genes: DFE_0881 (A0A2Z6AWH5)
  L-aspartate + ATP = 4-phospho-L-aspartate + ADP [RHEA:23776]
Step 2 of 5: aspartate-semialdehyde dehydrogenase (EC 1.2.1.11). Genes: asd (DFE_1542, A0A2Z6AYH1)
  L-aspartate 4-semialdehyde + phosphate + NADP(+) = 4-phospho-L-aspartate + NADPH + H(+) [RHEA:24284]
Step 3 of 5: homoserine dehydrogenase (EC 1.1.1.3). Genes: DFE_0106 (A0A2Z6AUC4)
  L-homoserine + NADP(+) = L-aspartate 4-semialdehyde + NADPH + H(+) [RHEA:15761]
Step 5 of 5: threonine synthase (EC 4.2.3.1). Genes: DFE_1220 (A0A2Z6AXS0)
  O-phospho-L-homoserine + H2O = L-threonine + phosphate [RHEA:10840]
